Pathway: Quorum sensing - Acetobacter senegalensis
KEGG pathway asz02024
Organism: Acetobacter senegalensis (Prokaryotes > Bacteria > Alphaproteobacteria > Acetobacter)
Derived from the reference map by orthology, which does not show that the pathway is active here.
Class: Cellular Processes > Cellular community - prokaryotes

Quorum sensing (QS) is a regulatory system that allows bacteria to share information about cell density and adjust gene expression accordingly. All QS bacteria produce and release chemical signal molecules called autoinducers (AIs) that increase in concentration as a function of cell density. The most commonly studied AIs belong to one of the following three categories: acylated homoserine lactones, also referred to as AI-1, used by Gram-negative bacteria; peptide signals, used by Gram-positive bacteria; and AI-2, used by both Gram-negative and Gram-positive bacteria. QS can be divided into at least 4 steps: production of AIs by the bacterial cell; release of AIs, either actively or passively, into the surrounding environment; recognition of AIs by specific receptors; and leading to changes in gene regulation once they exceed a threshold concentration. The processes controlled by QS include virulence, competence, conjugation, antibiotic production, motility, sporulation, and biofilm formation.

## Interactions and regulation (reference wiring, genes placed by orthology)
raiI is linked to raiR via N-Hexanoyl-L-homoserine lactone/N-Heptanoylhomoserine lactone/N-Octanoyl-L-homoserine lactone.
raiR induces expression of raiI.
Succinate semialdehyde inhibits blcR.

## Genes
trpE (ASN_3626): anthranilate synthase component I [K01657; EC 4.1.3.27]
trpG (ASN_3627): anthranilate synthase component II [K01658; EC 4.1.3.27]
aroG (ASN_626): 3-deoxy-7-phosphoheptulonate synthase [K01626; EC 2.5.1.54]
trbB (ASN_2119): type IV secretion system protein VirB11 [K20527; EC 7.4.2.8]
trbC (ASN_2120): conjugal transfer protein TrbC [K20528]
trbD (ASN_2121): conjugal transfer protein TrbB [K20529]
trbE (ASN_2122): conjugal transfer ATPase TrbE [K20530; EC 7.4.2.8]
trbJ (ASN_2123): conjugal transfer protein TrbJ [K20266]
trbL (ASN_2124): conjugal transfer protein TrbL [K07344]
trbF (ASN_2125): conjugal transfer protein TrbF [K20531]
trbG (ASN_2126): type IV secretion system protein VirB9 [K20532]
trbI (ASN_2127): type IV secretion system protein VirB10 [K20533]
raiI (ASN_861): autoinducer synthesis protein [K20249; EC 2.3.1.184]
raiR (ASN_860): LuxR family transcriptional regulator [K25873]
ASN_1317: putative spermidine/putrescine transport system substrate-binding protein [K02055]
potD (ASN_2192): spermidine/putrescine transport system substrate-binding protein [K02055]
potC (ASN_1314): polyamine transporter PotC [K02053]
potB (ASN_1315): spermidine/putrescine transport system permease protein [K02054]
potA (ASN_1316): polyamine ABC transporter [K02052]
ASN_2193: ABC transporter [K02052]
blcR (ASN_3107): IclR family transcriptional regulator [K20539]
fur (ASN_2714): transcriptional regulator Fur [K09823]
ribD (ASN_509): diaminohydroxyphosphoribosylaminopyrimidine deaminase / 5-amino-6-(5-phosphoribosylamino)uracil reductase [K11752; EC 3.5.4.26, 1.1.1.193]
oprM (ASN_1538): outer membrane protein OprM [K18139]
mtrE (ASN_3422): outer membrane efflux protein [K18139]
ASN_105: hypothetical protein [K02035]
ASN_827: peptide ABC transporter periplasmic protein [K02035]
oppA (ASN_3299): peptide/nickel transport system substrate-binding protein [K02035]
oppB (ASN_829): oligopeptide transporter permease protein OppB [K02033]
oppB (ASN_3298): peptide/nickel transport system permease protein [K02033]
oppC (ASN_828): oligopeptide transporter permease protein OppC [K02034]
oppC (ASN_3297): peptide/nickel transport system permease protein [K02034]
oppD (ASN_830): oligopeptide transporter ATP-binding protein OppD [K02031]
ASN_3296: peptide/nickel transport system ATP-binding protein [K02031, K02032]
oppF (ASN_831): oligopeptide transporter ATP-binding protein OppF [K02032]
oxaA (ASN_2871): putative inner membrane protein translocase component YidC [K03217]
secE (ASN_1478): preprotein translocase subunit SecE [K03073]
secG (ASN_3623): preprotein translocase, SecG subunit [K03075]
secY (ASN_210): preprotein translocase subunit SecY [K03076]
yajC (ASN_478): preprotein translocase subunit YajC [K03210]
secA (ASN_1692): preprotein translocase subunit SecA [K03070; EC 7.4.2.8]
ftsY (ASN_1164): signal recognition particle-docking protein FtsY [K03110]
secB (ASN_1252): preprotein translocase subunit SecB [K03071]
secB (ASN_344): preprotein translocase subunit SecB [K03071]
ffh (ASN_3006): signal recognition particle subunit SRP54 [K03106; EC 3.6.5.4]
ASN_643: phospholipase C [K01114; EC 3.1.4.3]
plcN (ASN_2503): phospholipase C [K01114; EC 3.1.4.3]
